Carbohydrate-active enzymes of one genome, by CAZy family (locus or protein name [GenBank protein]).
Glycoside Hydrolases (GH) in 9 proteins; GlycosylTransferases (GT) in 12 proteins

GH1 (1): DKAM_0253 (fragment) [ACL10579.1]
GH13 (1): DKAM_0273 [ACL10599.1]
GH35 (1): DKAM_0402 [ACL10728.1]
GH36 (1): DKAM_0710 [ACL11036.1]
GH53 (1): DKAM_0406 [ACL10732.1]
GH57 (4): DKAM_0350 [ACL10676.1]; DKAM_0351 [ACL10677.1]; DKAM_0353 [ACL10679.1]; DKAM_0979 [ACL11305.1]
GT2 (4): DKAM_0128 [ACL10457.1]; DKAM_0152 [ACL10481.1]; DKAM_0312 [ACL10638.1]; DKAM_0606 [ACL10932.1]
GT4 (4): DKAM_0097 [ACL10426.1]; DKAM_0107 [ACL10436.1]; DKAM_0316 [ACL10642.1]; DKAM_1135 [ACL11461.1]
GT5 (1): DKAM_0352 [ACL10678.1]
GT35 (1): DKAM_0187 [ACL10515.1]
GT66 (1): DKAM_0136 [ACL10465.1]
GTnc (1): DKAM_1312 [ACL11638.1]

This is Desulfurococcus kamchatkensis 1221n.